Gluconeogenesis in Halarchaeum sp. CBA1220

Genome GCF_003721175.2 (Euryarchaeota); 4 of 6 orthologous groups present.

- PpsA, Phosphoenolpyruvate synthase/pyruvate phosphate dikinase (COG0574; EC 2.7.9.1;EC 2.7.9.2): EFA46_RS06250 (WP_123074122.1, 748 aa)
  pyruvate + phosphate + ATP = phosphoenolpyruvate + AMP + diphosphate + H(+); pyruvate + ATP + H2O = phosphoenolpyruvate + AMP + phosphate + 2 H(+)
- PckA, Phosphoenolpyruvate carboxykinase, ATP-dependent (COG1866; EC 4.1.1.49): EFA46_RS12905 (WP_123078451.1, 502 aa)
  oxaloacetate + ATP = phosphoenolpyruvate + ADP + CO2
- Fbp, Fructose-1,6-bisphosphatase (COG0158; EC 3.1.3.11): EFA46_RS08030 (WP_123076880.1, 281 aa)
  beta-D-fructose 1,6-bisphosphate + H2O = beta-D-fructose 6-phosphate + phosphate
- SuhB, Archaeal fructose-1,6-bisphosphatase (COG0483; EC 3.1.3.11): EFA46_RS00345 (WP_123075850.1, 262 aa)
  beta-D-fructose 1,6-bisphosphate + H2O = beta-D-fructose 6-phosphate + phosphate
Not found in this genome: PckG (COG1274), FbpC (COG3855)
